Organism: Setaria viridis
Source: MapMan bin assignment (PLAZA 5.0)

Genes assigned to this bin (2):
- LOC117837462 (DNA (cytosine-5)-methyltransferase DRM2)
- LOC117837991 (DNA (cytosine-5)-methyltransferase DRM2)

MapMan bin: Chromatin organisation > DNA methylation > RNA-directed DNA methylation (RdDM) pathway > de novo DNA methylase (DRM)
Identifier: 12.5.1.11
Parent bin: Chromatin organisation > DNA methylation > RNA-directed DNA methylation (RdDM) pathway
